Homologous recombination - Flavobacterium collinsii
KEGG pathway fcs03440
Organism: Flavobacterium collinsii (Prokaryotes > Bacteria > Bacteroidota > Flavobacterium)
The steps and any description are KEGG's general ones. This genome's genes are matched to them by orthology.
Class: Genetic Information Processing > Replication and repair

Genes
  TRV642_0616: Single-stranded-DNA-specific exonuclease recJ [K07462; EC 3.1.-.-]
  TRV642_0879: Single-stranded DNA-binding protein [K03111]
  TRV642_1565: Single-stranded DNA-binding protein [K03111]
  TRV642_3851: Single-strand DNA-binding protein [K03111]
  recF (TRV642_0216): DNA replication and repair protein RecF [K03629]
  recO (TRV642_0712): DNA repair protein RecO [K03584]
  recR (TRV642_0359): Recombination protein RecR [K06187]
  recA (TRV642_0979): DNA recombination/repair protein RecA [K03553]
  polA (TRV642_1654): DNA polymerase I [K02335; EC 2.7.7.7]
  ruvA (TRV642_1701): Holliday junction ATP-dependent DNA helicase RuvA [K03550]
  ruvB (TRV642_1688): Holliday junction branch migration complex subunit RuvB [K03551; EC 5.6.2.4]
  ruvC (TRV642_1372): Crossover junction endodeoxyribonuclease RuvC [K01159; EC 3.1.21.10]
  recG (TRV642_3337): ATP-dependent DNA helicase RecG [K03655; EC 5.6.2.4]
  TRV642_1296: DNA polymerase III alpha subunit [K02337; EC 2.7.7.7]
  TRV642_3548: Beta sliding clamp [K02338; EC 2.7.7.7]
  dnaX (TRV642_4168): DNA polymerase III subunit gamma/tau [K02343; EC 2.7.7.7]
  TRV642_3322: DNA polymerase III delta subunit [K02340; EC 2.7.7.7]
  TRV642_0976: DNA polymerase III delta prime subunit [K02341; EC 2.7.7.7]
  dinG (TRV642_2084): 3'-5' exonuclease DinG [K02342; EC 2.7.7.7]
  dinG (TRV642_2135): 3'-5' exonuclease DinG [K02342; EC 2.7.7.7]
  TRV642_2945: DNA polymerase III epsilon subunit [K02342; EC 2.7.7.7]
  dinG (TRV642_3256): 3'-5' exonuclease DinG [K02342; EC 2.7.7.7]
  dinG (TRV642_4731): 3'-5' exonuclease DinG [K02342; EC 2.7.7.7]
  priA (TRV642_2907): Primosomal protein N' [K04066; EC 5.6.2.4]
